Fatty acid biosynthesis in Nitrosomonas europaea ATCC 19718

Class: Lipid metabolism. Proteins placed by automatic annotation (unreviewed entries).

Member: enoyl-[acyl-carrier-protein] reductase (NADH) (EC 1.3.1.9). Genes: NE2205 (Q82SU9)
  a 2,3-saturated acyl-[ACP] + NAD(+) = a (2E)-enoyl-[ACP] + NADH + H(+) [RHEA:10240]
Member: 3-oxoacyl-[acyl-carrier-protein] reductase (EC 1.1.1.100). Genes: fabG1 (NE1648, Q82U58)
  a (3R)-hydroxyacyl-[ACP] + NADP(+) = a 3-oxoacyl-[ACP] + NADPH + H(+) [RHEA:17397]
Member: beta-ketoacyl-[acyl-carrier-protein] synthase I (EC 2.3.1.41); beta-ketoacyl-[acyl-carrier-protein] synthase II (EC 2.3.1.179). Genes: fabF1 (NE1650, Q82U56)
  a fatty acyl-[ACP] + malonyl-[ACP] + H(+) = a 3-oxoacyl-[ACP] + holo-[ACP] + CO2 [RHEA:22836]
  (9Z)-hexadecenoyl-[ACP] + malonyl-[ACP] + H(+) = 3-oxo-(11Z)-octadecenoyl-[ACP] + holo-[ACP] + CO2 [RHEA:55040]
Other members. Genes: acpP (NE1649, Q82U57), accB1 (NE0652, Q82WL8)
